Clusters of the STRING functional association network
Organism: Leisingera aquaemixtae

HCCA isomerase/glutathione S-transferase kappa, and Sulfite exporter TauE/SafE: CUH99021.1, CUH99022.1, nahD_2, CUH99928.1, nahD_3
DNA polymerase complex: holB, dnaX, CUH99128.1, dnaN, CUI02148.1
Mixed, incl. Protein of unknown function DUF900, hydrolase-like, and Protein of unknown function DUF1127: CUH98161.1, CUH98163.1, CUH99347.1, CUH99348.1, CUI01360.1, CUI01363.1
Mixed, incl. Sulfur amino acid transmembrane transporter activity, and Membrane transport protein: yedA_1, yedA_2, CUH97978.1, CUH97979.1, CUH99146.1, CUH99147.1, hspQ, CUH99603.1, yciB, CUH99746.1, CUI01401.1, CUI01402.1, rhtC
Mixed, incl. Membrane transport protein, and Small Multidrug Resistance protein: CUH97978.1, CUH97979.1, CUH99146.1, CUH99147.1, hspQ, yciB, CUH99746.1
Mixed, incl. Sulfur amino acid transmembrane transporter activity, and PRC-barrel domain: yedA_1, yedA_2, CUH99603.1, CUI01401.1, CUI01402.1, rhtC
Mixed, incl. MAPEG family, and Lipopolysaccharide biosynthetic process: CUH99009.1, CUH99011.1, CUH99012.1, CUH99013.1, CUH99016.1, CUH99018.1
Mixed, incl. EamA domain, and DNA strand exchange activity: lip1, CUH99251.1, CUH99253.1, CUH99254.1, CUH99258.1, CUH99259.1, acnR, CUH99410.1, CUH99669.1, CUH99772.1, CUH99829.1, CUH99830.1, CUI00566.1, CUI00612.1, tusA, dsbD_1, acrR, hsaD_2, CUI00725.1, CUI00726.1, CUI00727.1, CUI00728.1, CUI01254.1, CUI01429.1, RarD-2, CUI01694.1, CUI02200.1
EamA domain, and DNA strand exchange activity: CUH99410.1, CUH99669.1, CUH99772.1, CUH99829.1, CUH99830.1, CUI00566.1, CUI00612.1, tusA, dsbD_1, acrR, hsaD_2, CUI00725.1, CUI00726.1, CUI00727.1, CUI00728.1, CUI01254.1, CUI01429.1, RarD-2, CUI01694.1, CUI02200.1
EamA domain, and DNA strand exchange activity: CUH99410.1, CUH99669.1, CUH99772.1, CUH99829.1, CUH99830.1, CUI00566.1, CUI00612.1, CUI01254.1, CUI01429.1, RarD-2, CUI02200.1
EamA domain: CUH99669.1, CUH99772.1, CUI00566.1, CUI01254.1, CUI01429.1
Mixed, incl. Peptidase S33, and Lipid transporter activity: acrR, hsaD_2, CUI00725.1, CUI00726.1, CUI00727.1, CUI00728.1
Mixed, incl. Ccc1 family, and Membrane transport protein: lip1, CUH99251.1, CUH99253.1, CUH99254.1, CUH99258.1, CUH99259.1, acnR
Mixed, incl. NnrU domain, and Von Willebrand factor, type A: CUH99023.1, CUH99025.1, CUH99026.1, CUH99028.1, CUH99033.1, CUH99034.1, CUH99035.1
Mixed, incl. Purine nucleobase metabolic process, and Prosthetic group metabolic process: iorB, iorA_1, ethR, CUH98394.1, pucM_1, uao_1, cysA_1, modB_1, modA_1, guaD_1, CUH98479.1, mop, coxS_1, CUH98484.1, pucM_2, uao_2, allA_2, CUH98496.1, cysA_2, modB_2, modA_2, CUH98599.1, iorA_2, ptlF, rhaS_1, cysW_1, glnQ_1, CUH98777.1, CUH98930.1, moaD, moaE, moaB, fdhD, mobA, mobB, moeA_1, guaD_2, guaD_3, hcrC, pucD, XdhC, pucB, moaC, moeA_2, CUI01152.1, cutL_1, moaA, CUI01990.1, CUI01991.1, CUI01992.1, CUI01993.1, pucA, CUI01995.1, coxS_2, cutL_2, cutM
Mixed, incl. Purine nucleobase metabolic process, and [2Fe-2S]-binding: iorB, iorA_1, ethR, CUH98394.1, pucM_1, uao_1, guaD_1, CUH98479.1, mop, coxS_1, CUH98484.1, pucM_2, uao_2, allA_2, CUH98599.1, iorA_2, ptlF, rhaS_1, CUH98930.1, guaD_2, guaD_3, hcrC, pucD, XdhC, pucB, cutL_1, CUI01990.1, CUI01991.1, CUI01992.1, CUI01993.1, pucA, CUI01995.1, coxS_2, cutL_2, cutM
Mixed, incl. Aldehyde oxidase/xanthine dehydrogenase, a/b hammerhead, and [2Fe-2S]-binding: iorB, iorA_1, ethR, CUH98599.1, iorA_2, ptlF, rhaS_1, CUH98930.1, pucB, cutL_1, CUI01990.1, CUI01991.1, CUI01992.1, CUI01993.1, pucA, CUI01995.1, coxS_2, cutL_2, cutM
Mixed, incl. Aldehyde oxidase/xanthine dehydrogenase, a/b hammerhead, and [2Fe-2S]-binding: iorB, iorA_1, ethR, CUH98930.1, pucB, cutL_1, CUI01990.1, CUI01991.1, pucA, CUI01995.1, coxS_2, cutL_2, cutM
Mixed, incl. XdhC- CoxI, and Molybdopterin dehydrogenase, FAD-binding: pucB, pucA, CUI01995.1, coxS_2, cutL_2, cutM
Purine nucleobase metabolic process, and Aldehyde oxidase/xanthine dehydrogenase: CUH98394.1, pucM_1, uao_1, guaD_1, CUH98479.1, mop, coxS_1, CUH98484.1, pucM_2, uao_2, allA_2, guaD_2, guaD_3, hcrC, pucD, XdhC
Aldehyde oxidase/xanthine dehydrogenase, and Xanthine dehydrogenase accessory protein XdhC: guaD_1, CUH98479.1, mop, coxS_1, hcrC, pucD, XdhC
Allantoin metabolic process, and Hydroxyisourate hydrolase activity: CUH98394.1, pucM_1, uao_1, CUH98484.1, pucM_2, uao_2, allA_2
Prosthetic group metabolic process, and Molybdate ion transport: cysA_1, modB_1, modA_1, CUH98496.1, cysA_2, modB_2, modA_2, cysW_1, glnQ_1, CUH98777.1, moaD, moaE, moaB, fdhD, mobA, mobB, moeA_1, moaC, moeA_2, CUI01152.1, moaA
Molybdenum cofactor biosynthesis, and Prosthetic group metabolic process: cysW_1, glnQ_1, CUH98777.1, moaD, moaE, moaB, fdhD, mobA, mobB, moeA_1, moaC, moeA_2, CUI01152.1, moaA
Molybdenum cofactor biosynthesis, and ThiS family: moaD, moaE, moaB, moaC, moeA_2, moaA
Molybdate ion transport: cysA_1, modB_1, modA_1, cysA_2, modB_2, modA_2
6-O-methylguanine DNA methyltransferase, DNA binding domain, and UmuC domain: ada_1, ada_2, alkB, dinB, mutX
Mixed, incl. Pyrimidine-containing compound biosynthetic process, and Amidase, carbamoylase-type: thiD, moeB, thiE, thiG, ThiS, thiO_1, thiC, rutR_1, CUH98632.1, NpdG, fbiB_1, CUH98635.1, CUH98636.1, CofH, CofG, rpoH_2, CUI00246.1, coaBC, dut, moeZ_2, CUI00250.1, dcp, amaB_1, dht_1, pucI_2, CUI00576.1, CUI00781.1, CUI01153.1, ssuC_1, ssuC_2, ssuB, dht_2, amaB_2, rutR_2, preA, CUI01495.1, yuaD, amaB_3, nadE_2, nfdA_2
Mixed, incl. Thiamine biosynthetic process, and ThiF family: thiD, moeB, thiE, thiG, ThiS, thiO_1, thiC, rutR_1, CUH98632.1, NpdG, fbiB_1, CUH98635.1, CUH98636.1, CofH, CofG, rpoH_2, CUI00246.1, coaBC, dut, moeZ_2, CUI00250.1, dcp, CUI00781.1, CUI01495.1
Mixed, incl. Thiamine biosynthetic process, and F420-0 metabolic process: thiD, moeB, thiE, thiG, ThiS, thiO_1, thiC, rutR_1, CUH98632.1, NpdG, fbiB_1, CUH98635.1, CUH98636.1, CofH, CofG, CUI00781.1, CUI01495.1
Thiamine biosynthetic process, and ThiF family: thiD, moeB, thiE, thiG, ThiS, thiO_1, thiC
F420-0 metabolic process, and F420, menaquinone cofactor biosynthesis: fbiB_1, CUH98635.1, CUH98636.1, CofH, CofG
Mixed, incl. ThiF family, and Peptidase M3A/M3B: coaBC, dut, moeZ_2, CUI00250.1, dcp
Mixed, incl. Amidase, carbamoylase-type, and Amidohydrolase family: amaB_1, dht_1, pucI_2, CUI00576.1, CUI01153.1, ssuC_1, ssuC_2, ssuB, dht_2, amaB_2, rutR_2, preA, yuaD, amaB_3, nadE_2, nfdA_2
Mixed, incl. Hydantoinase/dihydropyrimidinase, and Amidase, carbamoylase-type: amaB_1, dht_1, CUI01153.1, ssuC_1, ssuC_2, ssuB, dht_2, amaB_2, rutR_2, preA
Hydantoinase/dihydropyrimidinase, and Amidase, carbamoylase-type: amaB_1, dht_1, dht_2, amaB_2, preA
Mixed, incl. D-Arginine and D-ornithine metabolism, and ABC transporter, permease: ycaD_2, CUH98838.1, ycjG, dat, CUH98841.1, CUH99048.1, CUH99049.1, CUH99050.1, CUH99051.1, mglA_1, tmpC, CUH99056.1, nfuA, nahD_1, CUH99060.1, mglA_2, CUI00023.1, CUI00024.1, CUI00025.1, CUI00026.1, gpr, CUI00028.1, CUI00029.1, CUI00030.1, CUI00062.1, CUI00063.1, CUI00064.1
Mixed, incl. ABC transporter, permease, and ABC transporter substrate-binding protein PnrA-like: CUH99048.1, CUH99049.1, CUH99050.1, CUH99051.1, mglA_1, tmpC, CUH99056.1, nfuA, nahD_1, CUH99060.1, mglA_2, CUI00023.1, CUI00024.1, CUI00025.1
ABC transporter substrate-binding protein PnrA-like, and ABC transporter, permease: CUH99050.1, CUH99051.1, mglA_1, tmpC, mglA_2, CUI00023.1, CUI00024.1, CUI00025.1
Mixed, incl. HCCA isomerase/glutathione S-transferase kappa, and N-terminal protein amino acid acetylation: CUH99048.1, CUH99049.1, CUH99056.1, nfuA, nahD_1, CUH99060.1
